One subsystem of EMBL GEMs Meiothermus timidus DSM 17022, a genome-scale metabolic model of Meiothermus timidus DSM 17022: 13 reactions and 19 genes.
The model file names no subsystems; reactions are grouped by the subsystem or pathway that their identifiers have in BiGG, VMH, KEGG or MetaCyc, so a group may be only a fragment of its pathway.

1. Oxoglutarate dehydrogenase (dihydrolipoamide S-succinyltransferase), EC 2.3.1.61
   CoA + S Succinyldihydrolipoamide → Succinyl-CoA + Dihydrolipoamide  (cytosol)
   Genes: WP_018466540.1

2. Succinyl-CoA synthetase (ADP-forming), EC 6.2.1.5
   ATP + CoA + Succinate ⇌ ADP + Phosphate + Succinyl-CoA  (cytosol)
   Genes: WP_018467382.1 and WP_018467383.1

3. Fumarate reductase
   Fumarate + Menaquinol 8 → Menaquinone 8 + Succinate  (cytosol)
   Genes: WP_018466509.1 and WP_018466510.1 and WP_018466511.1 and WP_026234730.1

4. Fumarate reductase, EC 1.3.99.1
   2-Demethylmenaquinol 8 + Fumarate → 2-Demethylmenaquinone 8 + Succinate  (cytosol)
   Genes: WP_018466509.1 and WP_018466510.1 and WP_018466511.1 and WP_026234730.1

5. Fumarase, EC 4.2.1.2
   Fumarate + H2O ⇌ L-Malate  (cytosol)
   Genes: WP_018467193.1

6. Malate dehydrogenase, EC 1.1.1.37
   L-Malate + NAD+ ⇌ H+ + NADH + Oxaloacetate  (cytosol)
   Genes: WP_018466559.1 or WP_026234706.1 or WP_026234806.1

7. Citrate synthase, EC 2.3.3.3
   Acetyl-CoA + H2O + Oxaloacetate → Citrate + CoA + H+  (cytosol)
   Genes: WP_018465754.1

8. Aconitase, EC 4.2.1.3
   Citrate ⇌ Isocitrate  (cytosol)
   Genes: WP_018465641.1 or (WP_018467477.1 and WP_018467478.1)

9. Aconitase (half-reaction B, Isocitrate hydro-lyase), EC 4.2.1.3
   Cis-Aconitate + H2O ⇌ Isocitrate  (cytosol)
   Genes: WP_018465641.1

10. Isocitrate dehydrogenase (NADP), EC 1.1.1.42
   Isocitrate + NADP+ ⇌ 2-Oxoglutarate + CO2 + NADPH  (cytosol)
   Genes: WP_018467339.1

11. 2-Oxogluterate dehydrogenase, EC 2.3.1.61
   2-Oxoglutarate + CoA + NAD+ → CO2 + NADH + Succinyl-CoA  (cytosol)
   Genes: (WP_018466540.1 and WP_018466541.1 and WP_026234716.1) or (WP_018466540.1 and WP_018466541.1 and WP_026234742.1)

12. Aconitase (half-reaction A, Citrate hydro-lyase), EC 4.2.1.3
   Citrate ⇌ Cis-Aconitate + H2O  (cytosol)
   Genes: WP_018465641.1

13. Succinate dehydrogenase, EC 1.3.5.1
   FADH2 + Fumarate → FAD + Succinate  (cytosol)
   Genes: WP_018466509.1 and WP_018466510.1 and WP_018466511.1 and WP_026234730.1

Subsystem: Citric Acid Cycle